Gut microbiome atlas model msp_1402: Arginine and proline metabolism
Organism: unclassified Lachnospiraceae (metagenomic species pangenome msp_1402)
29 reactions.
The model file names no subsystems; reactions are grouped by the subsystem or pathway that their identifiers have in BiGG, VMH, KEGG or MetaCyc, so a group may be only a fragment of its pathway.

1. L-Glutamate 5-semialdehyde:NAD+ oxidoreductase, EC 1.5.1.12
   H2O + NAD + L-Glutamate5-semialdehyde → NADH + L-Glutamate + 2 H+  (cytosol)

2. ATP:L-glutamate 5-phosphotransferase, EC 2.7.2.11
   ATP + L-Glutamate + H+ ⇌ ADP + L-Glutamyl 5-phosphate  (cytosol)

3. L-Glutamate-5-semialdehyde:NADP+ 5-oxidoreductase (phosphorylationg), EC 1.2.1.41
   NADP + Phosphate + L-Glutamate5-semialdehyde ⇌ NADPH + L-Glutamyl 5-phosphate  (cytosol)

4. Acetyl-CoA:L-glutamate N-acetyltransferase, EC 2.3.1.1
   Acetyl-CoA + L-Glutamate → CoA + H+ + N-Acetyl-L-glutamate  (cytosol)

5. N2-Acetyl-L-ornithine:L-glutamate N-acetyltransferase, EC 2.3.1.35
   L-Glutamate + N-Acetylornithine ⇌ Ornithine + N-Acetyl-L-glutamate  (cytosol)

6. L-Ornithine carboxy-lyase, EC 4.1.1.17
   Ornithine + H+ → CO2 + Putrescine  (cytosol)

7. Carbamoyl-phosphate:L-ornithine carbamoyltransferase, EC 2.1.3.3
   Ornithine + Carbamoylphosphate → Phosphate + 2 H+ + Citrulline  (cytosol)

8. L-Arginine,NADPH:oxygen oxidoreductase (nitric-oxide-forming), EC 1.14.13.39
   3 NADPH + 4 O2 + 2 L-Arginine + 3 H+ ⇌ 4 H2O + 3 NADP + 2 Citrulline + 2 NO  (cytosol)

9. ATP:N-acetyl-L-glutamate 5-phosphotransferase, EC 2.7.2.8
   ATP + H+ + N-Acetyl-L-glutamate ⇌ ADP + n-acetylglutamyl-phosphate  (cytosol)

10. N-Acetyl-L-glutamate-5-semialdehyde:NADP+ 5-oxidoreductase, EC 1.2.1.38
   NADP + Phosphate + 2-Acetamido-5-oxopentanoate ⇌ NADPH + n-acetylglutamyl-phosphate  (cytosol)

11. N2-Acetyl-L-ornithine:2-oxoglutarate aminotransferase, EC 2.6.1.11
   2-Oxoglutarate + N-Acetylornithine ⇌ L-Glutamate + 2-Acetamido-5-oxopentanoate  (cytosol)

12. L-Arginine carboxy-lyase, EC 4.1.1.19
   L-Arginine + H+ → CO2 + Agmatine  (cytosol)

13. N2-Acetyl-L-ornithine amidohydrolase, EC 3.5.1.14, 3.5.1.16
   H2O + N-Acetylornithine → Acetate + Ornithine  (cytosol)

14. Urea:carbon-dioxide ligase (ADP-forming), EC 6.3.4.6
   ATP + Urea + H2CO3 → ADP + Phosphate + H+ + Allophanate  (cytosol)

15. Urea-1-carboxylate amidohydrolase, EC 3.5.1.54
   H2O + 3 H+ + Allophanate → 2 CO2 + 2 NH3  (cytosol)

16. N-Carbamoylputrescine amidohydrolase, EC 3.5.1.53
   H2O + 2 H+ + N-Carbamoylputrescine → CO2 + NH3 + Putrescine  (cytosol)

17. L-Proline:NAD+ 5-oxidoreductase, EC 1.5.1.2
   NAD + L-Proline ⇌ NADH + H+ + 1-Pyrroline-5-carboxylate  (cytosol)

18. L-Proline:NADP+ 5-oxidoreductase, EC 1.5.1.2
   NADP + L-Proline ⇌ NADPH + H+ + 1-Pyrroline-5-carboxylate  (cytosol)

19. Creatinine amidohydrolase, EC 3.5.2.10
   H2O + Creatinine → Creatine  (cytosol)

20. 4-Aminobutyraldehyde:NAD+ oxidoreductase, EC 1.2.1.3
   H2O + NADP + 4-Aminobutanal → NADPH + 2 H+ + GABA  (cytosol)

21. 4-aminobutanal:NAD+ 1-oxidoreductase, EC 1.2.1.19, 1.2.1.3
   H2O + NAD + 4-Aminobutanal → NADH + 2 H+ + GABA  (cytosol)

22. 4-Guanidinobutanamide amidohydrolase, EC 3.5.1.4
   H2O + 4-Guanidinobutanamide → NH3 + 4-Guanidinobutanoate  (cytosol)

23. trans-4-Hydroxy-L-proline:NAD+ 5-oxidoreductase, EC 1.5.1.2, 1.5.1.12
   NAD + trans-4-Hydroxy-L-proline ⇌ NADH + H+ + 3-Hydroxy-L-1-pyrroline-5-carboxylate  (cytosol)

24. trans-4-Hydroxy-L-proline:NADP+ 5-oxidoreductase, EC 1.5.1.2, 1.5.1.12
   NADP + trans-4-Hydroxy-L-proline ⇌ NADPH + H+ + 3-Hydroxy-L-1-pyrroline-5-carboxylate  (cytosol)

25. N4-Acetylaminobutanal:NAD+ oxidoreductase, EC 1.2.1.3
   H2O + NAD + N4-Acetylaminobutanal → NADH + 2 H+ + 4-Acetamidobutanoate  (cytosol)

26. L-erythro-4-Hydroxyglutamate:NAD+ oxidoreductase, EC 1.5.1.12, 1.5.99.8
   H2O + NAD + L-4-Hydroxyglutamatesemialdehyde → NADH + 2 H+ + 4-Hydroxy-L-glutamate  (cytosol)

27. L-1-Pyrroline-3-hydroxy-5-carboxylate:NAD+ oxidoreductase, EC 1.5.1.12
   NADH + H+ + 4-Hydroxy-L-glutamate → 2 H2O + NAD + 3-Hydroxy-L-1-pyrroline-5-carboxylate  (cytosol)

28. L-1-Pyrroline-3-hydroxy-5-carboxylate:NADP+ oxidoreductase, EC 1.5.1.12
   NADPH + H+ + 4-Hydroxy-L-glutamate → 2 H2O + NADP + 3-Hydroxy-L-1-pyrroline-5-carboxylate  (cytosol)

29. carbamoyl-phosphate:N2-acetyl-L-ornithine carbamoyltransferase, EC 2.1.3.9
   Carbamoylphosphate + N-Acetylornithine → Phosphate + 2 H+ + N-Acetyl-L-citrulline  (cytosol)